Tetrahydrofolate biosynthesis in Trichophyton soudanense CBS 452.61

Class: Cofactor biosynthesis. Proteins placed by automatic annotation (unreviewed entries).

Sub-pathway: 4-aminobenzoate from chorismate
Step 1 of 2: aminodeoxychorismate synthase (EC 2.6.1.85). Genes: H105_08037 (A0A022XFW1)
  chorismate + L-glutamine = 4-amino-4-deoxychorismate + L-glutamate [RHEA:11672]

Sub-pathway: 7,8-dihydrofolate from 2-amino-4-hydroxy-6-hydroxymethyl-7,8-dihydropteridine diphosphate and 4-aminobenzoate
Step 1 of 2: dihydropteroate synthase (EC 2.5.1.15); 2-amino-4-hydroxy-6-hydroxymethyldihydropteridine diphosphokinase (EC 2.7.6.3); dihydroneopterin aldolase (EC 4.1.2.25). Genes: H105_05437 (A0A022XP68)
  (7,8-dihydropterin-6-yl)methyl diphosphate + 4-aminobenzoate = 7,8-dihydropteroate + diphosphate [RHEA:19949]
  6-hydroxymethyl-7,8-dihydropterin + ATP = (7,8-dihydropterin-6-yl)methyl diphosphate + AMP + H(+) [RHEA:11412]
  7,8-dihydroneopterin = 6-hydroxymethyl-7,8-dihydropterin + glycolaldehyde [RHEA:10540]

Not placed at a step:
Other members. Genes: H105_05774 (A0A022XNZ9)
